Organism: Barnesiella intestinihominis YIT 11860. Proteins placed by automatic annotation (unreviewed entries).

Sub-pathway: dUMP from dCTP (dUTP route)
Step 2 of 2: dUTP diphosphatase (EC 3.6.1.23). Genes: dut (HMPREF9448_02502, K0WSL5)
  dUTP + H2O = dUMP + diphosphate + H(+) [RHEA:10248]

Pathway: dUMP biosynthesis (pyrimidine metabolism) in Barnesiella intestinihominis YIT 11860.
